A KEGG organism pathway
Organism: Sediminicola sp. YIK13 (Prokaryotes > Bacteria > Bacteroidota > Sediminicola)
Projected from a reference pathway through KEGG orthologs, so not all of it need apply to this organism.

Reaction sequence 1:
1) Acetyl-CoA <=> Acetyl phosphate. Acetyl-CoA + Orthophosphate <=> CoA + Acetyl phosphate (R00230, EC 2.3.1.8). Catalysed by phosphate acetyltransferase: SB49_02955.
2) Acetyl phosphate <=> Acetate. ATP + Acetate <=> ADP + Acetyl phosphate (R00315, EC 2.7.2.1). Catalysed by acetate kinase: SB49_02960.

Reaction sequence 2 (genes listed for only part of it):
1) Acetyl-CoA => Pyruvate. Reaction R01196 or R10866. No gene is listed for this step.
2) Pyruvate => Phosphoenolpyruvate. ATP + Pyruvate + H2O <=> AMP + Phosphoenolpyruvate + Orthophosphate (R00199, EC 2.7.9.2). Catalysed by pyruvate, water dikinase: SB49_08060.
3) Phosphoenolpyruvate => Oxaloacetate. Orthophosphate + Oxaloacetate <=> H2O + Phosphoenolpyruvate + CO2 (R00345, EC 4.1.1.31). Catalysed by phosphoenolpyruvate carboxylase: SB49_10220.
- Alternative to steps 2-3: Pyruvate => Oxaloacetate. ATP + Pyruvate + HCO3- <=> ADP + Orthophosphate + Oxaloacetate (R00344, EC 6.4.1.1). Catalysed by pyruvate carboxylase subunit A: SB49_09475.
4) Oxaloacetate => (S)-Malate. (S)-Malate + NAD+ <=> Oxaloacetate + NADH + H+ (R00342, EC 1.1.1.37). Catalysed by malate dehydrogenase: SB49_07815.
5) (S)-Malate <=> Fumarate. (S)-Malate <=> Fumarate + H2O (R01082, EC 4.2.1.2). Catalysed by fumarate hydratase, class II: fumC (SB49_04945).
6) Fumarate <=> Succinate. Quinone + Succinate <=> Hydroquinone + Fumarate (R02164, EC 1.3.5.1). Catalysed by succinate dehydrogenase flavoprotein subunit: sdhA (SB49_11630); succinate dehydrogenase iron-sulfur subunit: SB49_11635; succinate dehydrogenase cytochrome b subunit: SB49_11625.
7) Succinate => Succinyl-CoA. ATP + Succinate + CoA <=> ADP + Orthophosphate + Succinyl-CoA (R00405, EC 6.2.1.5). Catalysed by succinyl-CoA synthetase alpha subunit: SB49_04485; succinyl-CoA synthetase beta subunit: sucC (SB49_07135).
8) Succinyl-CoA => 2-Oxoglutarate. Reaction R01197. No gene is listed for this step.
9) 2-Oxoglutarate => Isocitrate. Isocitrate + NADP+ <=> 2-Oxoglutarate + CO2 + NADPH + H+ (R00267, EC 1.1.1.42). Catalysed by isocitrate dehydrogenase: SB49_05510.
10) Isocitrate => cis-Aconitate. Isocitrate <=> cis-Aconitate + H2O (R01900, EC 4.2.1.3). Catalysed by aconitate hydratase: SB49_01425.
11) cis-Aconitate => Citrate. Citrate <=> cis-Aconitate + H2O (R01325, EC 4.2.1.3). Catalysed by aconitate hydratase: SB49_01425.
12) Citrate => (3S)-Citryl-CoA. Reaction R01322. No gene is listed for this step.
13) (3S)-Citryl-CoA => Oxaloacetate + Acetyl-CoA. Reaction R00354. No gene is listed for this step.

Further reactions:
- Acetyl-CoA => Malonyl-CoA. ATP + Acetyl-CoA + HCO3- <=> ADP + Orthophosphate + Malonyl-CoA (R00742, EC 6.4.1.2). Catalysed by acetyl-CoA carboxylase, biotin carboxylase subunit: SB49_12495; acetyl-CoA carboxylase carboxyl transferase subunit alpha: SB49_01560; acetyl-CoA carboxylase carboxyl transferase subunit beta: SB49_00355; acetyl-CoA carboxylase biotin carboxyl carrier protein: SB49_10825, SB49_12490.
- (S)-Methylmalonyl-CoA => (R)-Methylmalonyl-CoA. (R)-Methylmalonyl-CoA <=> (S)-Methylmalonyl-CoA (R02765, EC 5.1.99.1). Catalysed by methylmalonyl-CoA/ethylmalonyl-CoA epimerase: SB49_12380.
- (R)-Methylmalonyl-CoA <=> Succinyl-CoA (R00833, EC 5.4.99.2). Catalysed by methylmalonyl-CoA mutase: SB49_06525, SB49_06530.
- Acetoacetyl-CoA => Acetyl-CoA. 2 Acetyl-CoA <=> CoA + Acetoacetyl-CoA (R00238, EC 2.3.1.9). Catalysed by acetyl-CoA C-acetyltransferase: SB49_02145.
- 10-Formyltetrahydrofolate => 5,10-Methenyltetrahydrofolate. 5,10-Methenyltetrahydrofolate + H2O <=> 10-Formyltetrahydrofolate + H+ (R01655, EC 3.5.4.9). Catalysed by methylenetetrahydrofolate dehydrogenase (NADP+) / methenyltetrahydrofolate cyclohydrolase: SB49_08570.
- 5,10-Methenyltetrahydrofolate => 5,10-Methylenetetrahydrofolate. 5,10-Methylenetetrahydrofolate + NADP+ <=> 5,10-Methenyltetrahydrofolate + NADPH (R01220, EC 1.5.1.5). Catalysed by methylenetetrahydrofolate dehydrogenase (NADP+) / methenyltetrahydrofolate cyclohydrolase: SB49_08570.
- 5,10-Methylenetetrahydrofolate => 5-Methyltetrahydrofolate. 5-Methyltetrahydrofolate + NAD+ <=> 5,10-Methylenetetrahydrofolate + NADH + H+ (R07168, EC 1.5.1.54). Catalysed by methylenetetrahydrofolate reductase (NADH): SB49_15260.
- Acetate => Acetyl-CoA. ATP + Acetate + CoA <=> AMP + Diphosphate + Acetyl-CoA (R00235, EC 6.2.1.1). Catalysed by acetyl-CoA synthetase: SB49_09485.

The pathway described above: Carbon fixation pathways in prokaryotes - Sediminicola sp. YIK13
KEGG pathway syi00720
Class: Metabolism > Energy metabolism

Carbon fixation is an important pathway for autotrophs living in various environments. Plants and cyanobacteria fix CO2 as organic compounds using solar energy mainly by the reductive pentose phosphate cycle (also called Calvin cycle, Calvin-Benson cycle, or Calvin-Benson-Bassham cycle). There are, at least, five additional carbon fixation pathways known to exist in autotrophic bacteria and archaea, which differ in reducing compounds, energy source, and oxygen sensitivity of enzymes. (i) The reductive citric acid cycle (Arnon-Buchanan cycle) is found in microaerophiles and anaerobes, such as green sulfur bacteria. In one complete turn of this cycle, four molecules of CO2 are fixed by the enzymes that are sensitive to oxygen, resulting in the production of one molecule of oxaloacetate, which is itself an intermediate of the cycle. (ii) The reductive acetyl-CoA pathway (Wood-Ljungdahl pathway) is found in strictly anaerobic bacteria and archaea (Proteobacteria, Planctomycetes, Spirochaetes, and Euryarchaeota), some of which are methane-forming. A bifunctional enzyme, carbon monoxide dehydrogenase/acetyl-CoA synthase, catalyzes the reactions from CO2 to CO and from CO2 to a methyl group, and then to generate acetyl-CoA. (iii) The 3-hydroxypropionate bicycle is found in some green non-sulphur bacteria of the family Chloroflexaceae. In one complete turn of this bicycle, three molecules of bicarbonate are converted into one molecule of pyruvate. In addition, this bicycle provides the secondary benefit of useful intermediates for biosynthesis: acetyl-CoA, glyoxylate, and succinyl-CoA. (iv) The hydroxypropionate-hydroxybutyrate cycle is found in aerobic Crenarchaeota, Acidianus, Metallosphaera, and Sulfolobales. Some of the intermediates and the carboxylation reactions are the same as in the 3-hydroxypropionate bicycle. One complete turn of this cycle generates two molecules of acetyl-CoA, one of which is reutilized in the the cycle and the other is removed for cell material biosynthesis. (v) The dicarboxylate-hydroxybutyrate cycle was named after its intermediates: succinate (a kind of dicarboxylate) and hydroxybutyrate. This cycle has been found only in Ignicoccus hospitals, a strictly anaerobic hyperthermophilic archaea. Recent genome study suggests that this cycle may exist in Desulfurococcales (to which Ignicoccus belongs) and Thermoproteales (a taxon close to the origin of archaea). The first half of the cycle, from acetyl-CoA to succinate-CoA, corresponds to the reductive citric acid cycle and the latter half of the cycle, from succinate-CoA to two molecules of acetyl-CoA, corresponds to the hydroxypropionate-hydroxybutyrate cycle.

Modules complete in this genome:
- Phosphate acetyltransferase-acetate kinase pathway, acetyl-CoA => acetate (M00579)
